EMBL GEMs Friedmanniella luteola DSM 21741: Aromatic Acid Breakdown
Organism: Friedmanniella luteola DSM 21741
3 reactions and 3 genes.
The model file names no subsystems; reactions are grouped by the subsystem or pathway that their identifiers have in BiGG, VMH, KEGG or MetaCyc, so a group may be only a fragment of its pathway.

1. HPA permease
   H+ [periplasm] + 3 Hydroxyphenylacetic acid [periplasm] → H+ [cytosol] + 3 Hydroxyphenylacetic acid [cytosol]
   Genes: WP_091415035.1

2. HPA monooxygenase, EC 1.14.14.9
   H+ + NADH + O2 + 3 Hydroxyphenylacetic acid → H2O + NAD+ + 3-4-Dihydroxyphenylacetate  (cytosol)

3. Phenylacetic acid transport via outer membrane porin
   Phenylacetic acid [extracellular space] ⇌ Phenylacetic acid [periplasm]
   Genes: WP_091416415.1 or WP_091416559.1